Gluconeogenesis in Janibacter alkaliphilus

Class: Carbohydrate biosynthesis. Proteins placed by automatic annotation (unreviewed entries).

Member: phosphoenolpyruvate carboxykinase (GTP) (EC 4.1.1.32). Genes: pckG (BJY28_000564, A0A852XC95)
  oxaloacetate + GTP = phosphoenolpyruvate + GDP + CO2 [RHEA:10388]
Member: fructose-bisphosphatase (EC 3.1.3.11). Genes: BJY28_001712 (A0A852X915)
  beta-D-fructose 1,6-bisphosphate + H2O = beta-D-fructose 6-phosphate + phosphate [RHEA:11064]
Member: triose-phosphate isomerase (EC 5.3.1.1). Genes: tpiA (BJY28_002675, A0A852X5A1)
  D-glyceraldehyde 3-phosphate = dihydroxyacetone phosphate [RHEA:18585]
